Pathway: Caprolactam degradation - Roseimaritima multifibrata
KEGG pathway rml00930
Organism: Roseimaritima multifibrata (Prokaryotes > Bacteria > Planctomycetota > Roseimaritima)
The steps and any description are KEGG's general ones. This genome's genes are matched to them by orthology.
Class: Metabolism > Xenobiotics biodegradation and metabolism

Reactions
* epsilon-Caprolactone => 6-Hydroxyhexanoic acid. epsilon-Caprolactone + H2O <=> 6-Hydroxyhexanoic acid (R03751, EC 3.1.1.17). Catalysed by gluconolactonase: gnl_3 (FF011L_40530), gnl_1 (FF011L_00110).
* 5-Carboxy-2-pentenoyl-CoA => (3S)-3-Hydroxyadipyl-CoA. 5-Carboxy-2-pentenoyl-CoA + H2O <=> (3S)-3-Hydroxyadipyl-CoA (R06942, EC 4.2.1.17). Catalysed by 3-hydroxyacyl-CoA dehydrogenase / enoyl-CoA hydratase / 3-hydroxybutyryl-CoA epimerase: fadJ (FF011L_41290); 3-hydroxyacyl-CoA dehydrogenase / enoyl-CoA hydratase / 3-hydroxybutyryl-CoA epimerase / enoyl-CoA isomerase: fadB (FF011L_41610).
* (3S)-3-Hydroxyadipyl-CoA => 3-Oxoadipyl-CoA. (3S)-3-Hydroxyadipyl-CoA + NAD+ <=> 3-Oxoadipyl-CoA + NADH + H+ (R06941, EC 1.1.1.35). Catalysed by 3-hydroxyacyl-CoA dehydrogenase / enoyl-CoA hydratase / 3-hydroxybutyryl-CoA epimerase: fadJ; 3-hydroxyacyl-CoA dehydrogenase / enoyl-CoA hydratase / 3-hydroxybutyryl-CoA epimerase / enoyl-CoA isomerase: fadB.
* Cyclohexyl isocyanide => N-Cyclohexylformamide. N-Cyclohexylformamide <=> Cyclohexyl isocyanide + H2O (R05771, EC 4.2.1.103). Catalysed by cyclohexyl-isocyanide hydratase: inhA (FF011L_31840).
